External stimuli response > light > UV-A/blue light > PLP-mediated photoperception > photoreceptor (PLP)
Musa acuminata, MapMan bin assignment (PLAZA 5.0)

Identifier: 26.1.2.4.1
Parent bin: External stimuli response > light > UV-A/blue light > PLP-mediated photoperception

Genes assigned to this bin (1):
- Ma05_g06130
